One subsystem of Pvulpinum (Penicillium-GEMs), a genome-scale metabolic model of Penicillium vulpinum: 6 reactions and 8 genes.
The model file names no subsystems; reactions are grouped by the subsystem or pathway that their identifiers have in BiGG, VMH, KEGG or MetaCyc, so a group may be only a fragment of its pathway.

reaction | equation | compartment | EC | gene rule | PMID
no name ENZRXN-24111 | oxygen + 3-hydroxy-5-methyl-benzoate + H+ + NADH => 3-methylgentisate + H2O + NAD+ | CCO-CYTOSOL | - | PENSP8T00000001981 or PENSP8T00000005272 or PENSP8T00000006595 or PENSP8T00000007105 | -
no name ENZRXN-24118 | 3-methylgentisate + oxygen => H+ + (2E)-2-methyl-4,6-dioxohept-2-enedioate | CCO-CYTOSOL | - | PENSP8T00000001107 | -
no name ENZRXN-24108 | (2E)-2-methyl-4,6-dioxohept-2-enedioate + H2O => pyruvate + citraconate + H+ | CCO-CYTOSOL | - | PENSP8T00000000880 or PENSP8T00000001314 or PENSP8T00000004168 | -
no name ENZRXN-24110 | NADH + H+ + 3-hydroxy-4-methyl-benzoate + oxygen => NAD+ + H2O + 4-methylgentisate | CCO-CYTOSOL | - | PENSP8T00000001981 or PENSP8T00000005272 or PENSP8T00000006595 or PENSP8T00000007105 | -
no name ENZRXN-24120 | 4-methylgentisate + oxygen => H+ + (2E)-3-methyl-4,6-dioxohept-2-enedioate | CCO-CYTOSOL | - | PENSP8T00000001107 | -
no name ENZRXN-24109 | H2O + (2E)-3-methyl-4,6-dioxohept-2-enedioate => citraconate + pyruvate + H+ | CCO-CYTOSOL | - | PENSP8T00000000880 or PENSP8T00000001314 or PENSP8T00000004168 | -

Genes: PENSP8T00000001107, PENSP8T00000000880, PENSP8T00000001314, PENSP8T00000004168, PENSP8T00000001981, PENSP8T00000005272, PENSP8T00000006595, PENSP8T00000007105

Subsystem: 2,5-xylenol and 3,5-xylenol degradation